# Drug metabolism - cytochrome P450 - Neodiprion fabricii
KEGG pathway nfb00982
Organism: Neodiprion fabricii (Eukaryotes > Animals > Insects > Hymenoptera)
Derived from the reference map by orthology, which does not show that the pathway is active here.
Class: Metabolism > Xenobiotics biodegradation and metabolism

## Reactions
* Morphine (BAN) => Morphine-3-glucuronide. Morphine + UDP-glucuronate <=> Morphine-3-glucuronide + UDP (R08262, EC 2.4.1.17). Catalysed by glucuronosyltransferase: 124175098, 124175100, 124175247, 124175249, 124175909, 124175910, 124175911, 124175912, 124175913, 124175914, 124177703, 124180789, 124183361, 124183362, 124183363, 124183364, 124183366, 124183367, 124183368, 124183369, 124183370, 124183522, 124183523, 124184423, 124184695, 124184697, 124184811, 124185408, 124185411, 124186628, 124186629, 124186630, 124186631, 124186762, 124186764, 124187007, 124187008, 124187009, 124187062.
* Morphine (BAN) => Morphine-6-glucuronide. Morphine + UDP-glucuronate <=> Morphine-6-glucuronide + UDP (R08263, EC 2.4.1.17). Catalysed by glucuronosyltransferase: 124175098, 124175100, 124175247, 124175249, 124175909, 124175910, 124175911, 124175912, 124175913, 124175914, 124177703, 124180789, 124183361, 124183362, 124183363, 124183364, 124183366, 124183367, 124183368, 124183369, 124183370, 124183522, 124183523, 124184423, 124184695, 124184697, 124184811, 124185408, 124185411, 124186628, 124186629, 124186630, 124186631, 124186762, 124186764, 124187007, 124187008, 124187009, 124187062.
* Codeine (USP) => Codeine-6-glucuronide. UDP-glucuronate + Codeine <=> UDP + Codeine-6-glucuronide (R08261, EC 2.4.1.17). Catalysed by glucuronosyltransferase: 124175098, 124175100, 124175247, 124175249, 124175909, 124175910, 124175911, 124175912, 124175913, 124175914, 124177703, 124180789, 124183361, 124183362, 124183363, 124183364, 124183366, 124183367, 124183368, 124183369, 124183370, 124183522, 124183523, 124184423, 124184695, 124184697, 124184811, 124185408, 124185411, 124186628, 124186629, 124186630, 124186631, 124186762, 124186764, 124187007, 124187008, 124187009, 124187062.
* Aldophosphamide => 4-Glutathionyl cyclophosphamide. Aldophosphamide + Glutathione <=> 4-Glutathionyl cyclophosphamide + H2O (R08280, EC 2.5.1.18). Catalysed by glutathione S-transferase: 124175229, 124176091, 124179660, 124185956, 124185957, 124187206; prostaglandin-H2 D-isomerase / glutathione transferase: 124182338, 124182339, 124184934, 124184937.
* Aldophosphamide => Alcophosphamide. Aldophosphamide + NADH + H+ <=> Alcophosphamide + NAD+ (R08281, EC 1.1.1.1). Catalysed by S-(hydroxymethyl)glutathione dehydrogenase / alcohol dehydrogenase: Fdh (124179784).
* Aldophosphamide => Carboxyphosphamide. Aldophosphamide + NAD+ + H2O <=> Carboxyphosphamide + NADH + H+ (R08282, EC 1.2.1.5). Catalysed by aldehyde dehydrogenase (NAD(P)+): Aldh-III (124182396).
* Aldophosphamide => Carboxyphosphamide. Aldophosphamide + NADP+ + H2O <=> Carboxyphosphamide + NADPH + H+ (R08283, EC 1.2.1.5). Catalysed by aldehyde dehydrogenase (NAD(P)+): Aldh-III.
* 2-Phenyl-1,3-propanediol monocarbamate => 3-Carbamoyl-2-phenylpropionaldehyde. 2-Phenyl-1,3-propanediol monocarbamate + NAD+ <=> 3-Carbamoyl-2-phenylpropionaldehyde + NADH + H+ (R08306, EC 1.1.1.1). Catalysed by S-(hydroxymethyl)glutathione dehydrogenase / alcohol dehydrogenase: Fdh.
* 3-Carbamoyl-2-phenylpropionaldehyde => 3-Carbamoyl-2-phenylpropionic acid. 3-Carbamoyl-2-phenylpropionaldehyde + NAD+ + H2O <=> 3-Carbamoyl-2-phenylpropionic acid + NADH + H+ (R08307, EC 1.2.1.5). Catalysed by aldehyde dehydrogenase (NAD(P)+): Aldh-III.
* 4-Hydroxy-5-phenyltetrahydro-1,3-oxazin-2-one => 5-Phenyl-1,3-oxazinane-2,4-dione. 4-Hydroxy-5-phenyltetrahydro-1,3-oxazin-2-one + NAD+ <=> 5-Phenyl-1,3-oxazinane-2,4-dione + NADH + H+ (R08310, EC 1.1.1.1). Catalysed by S-(hydroxymethyl)glutathione dehydrogenase / alcohol dehydrogenase: Fdh.
* Didemethylcitalopram => Citalopram aldehyde. Didemethylcitalopram + H2O + Oxygen <=> Citalopram aldehyde + Ammonia + Hydrogen peroxide (R08348, EC 1.4.3.4). Catalysed by monoamine oxidase: 124176909.
* Demethylcitalopram => Citalopram aldehyde. Demethylcitalopram + Oxygen + H2O <=> Citalopram aldehyde + Methylamine + Hydrogen peroxide (R08347, EC 1.4.3.4). Catalysed by monoamine oxidase: 124176909.
* Citalopram (USP/INN) => Citalopram aldehyde. Citalopram + Oxygen + H2O <=> Citalopram aldehyde + Dimethylamine + Hydrogen peroxide (R08346, EC 1.4.3.4). Catalysed by monoamine oxidase: 124176909.
